Organism: Solanum melongena
Source: EggplantCyc enzyme list, placed on PMN pathways by enzyme name (computationally predicted pathway/genome database)

Steps:
1. formaldehyde + a tetrahydrofolate => a 5,10-methylenetetrahydrofolate + H2O (EC 2.1.2; spontaneous)
2. a 5,10-methylenetetrahydrofolate + NADP+ <=> a 5,10-methenyltetrahydrofolate + NADPH (EC 1.5.1.5)
   enzyme: methylenetetrahydrofolate dehydrogenase, encoded by SME2.5_02257.1_G00007.1, SME2.5_00166.1_G00003.1, SME2.5_00361.1_G00002.1, SME2.5_00034.1_G00017.1
3. a 5,10-methenyltetrahydrofolate + H2O <=> an N10-formyltetrahydrofolate + H+ (EC 3.5.4.9)
   enzyme: methenyltetrahydrofolate cyclohydrolase, encoded by SME2.5_02257.1_G00007.1, SME2.5_00166.1_G00003.1, SME2.5_00361.1_G00002.1, SME2.5_00034.1_G00017.1
4. an N10-formyltetrahydrofolate + H2O => a tetrahydrofolate + formate + H+ (EC 3.5.1.10)
   enzyme: formyltetrahydrofolate deformylase, encoded by SME2.5_03715.1_G00004.1, SME2.5_01512.1_G00008.1

Genes (6): SME2.5_02257.1_G00007.1, SME2.5_00166.1_G00003.1, SME2.5_00361.1_G00002.1, SME2.5_00034.1_G00017.1, SME2.5_03715.1_G00004.1, SME2.5_01512.1_G00008.1

The pathway described above is: formaldehyde oxidation VII (THF pathway)

Identifier: PWY-7909
Pathway class: Formaldehyde Oxidation
Linked pathways: formate -> formate assimilation into 5,10-methylenetetrahydrofolate -> formate oxidation to CO2
Evidence in the reference record: computational
